Transport, Inner Membrane in Mycoplasma pullorum B359 6
Subsystem of EMBL GEMs Mycoplasma pullorum B359 6, a genome-scale metabolic model of Mycoplasma pullorum B359 6. It holds 36 reactions and 4 genes.
The model file names no subsystems; reactions are grouped by the subsystem or pathway that their identifiers have in BiGG, VMH, KEGG or MetaCyc, so a group may be only a fragment of its pathway.

1. 1,2 diacylglycerol transport via flipping (periplasm to cytoplasm, n-C18:1)
   1,2-Diacyl-sn-glycerol (dioctadec-11-enoyl, n-C18:1) [periplasm] → 1,2-Diacyl-sn-glycerol (dioctadec-11-enoyl, n-C18:1) [cytosol]

2. 2-Acyl-sn-glycero-3-phosphatidate (n-C12:0) transporter via facilitated diffusion (periplasm)
   2-dodecanoyl-sn-glycerol 3-phosphate [periplasm] → 2-dodecanoyl-sn-glycerol 3-phosphate [cytosol]

3. 2-Acyl-sn-glycero-3-phosphatidate (n-C16:1) transporter via facilitated diffusion (periplasm)
   2-hexadec-9-enoyl-sn-glycerol 3-phosphate [periplasm] → 2-hexadec-9-enoyl-sn-glycerol 3-phosphate [cytosol]

4. 2-Acyl-sn-glycero-3-phosphoethanolamine (n-C12:0) transporter via facilitated diffusion (periplasm)
   2-Acyl-sn-glycero-3-phosphoethanolamine (n-C12:0) [periplasm] → 2-Acyl-sn-glycero-3-phosphoethanolamine (n-C12:0) [cytosol]

5. 2-Acyl-sn-glycero-3-phosphoethanolamine (n-C14:0) transporter via facilitated diffusion (periplasm)
   2-Acyl-sn-glycero-3-phosphoethanolamine (n-C14:0) [periplasm] → 2-Acyl-sn-glycero-3-phosphoethanolamine (n-C14:0) [cytosol]

6. 2-Acyl-sn-glycero-3-phosphoethanolamine (n-C14:1) transporter via facilitated diffusion (periplasm)
   2-Acyl-sn-glycero-3-phosphoethanolamine (n-C14:1) [periplasm] → 2-Acyl-sn-glycero-3-phosphoethanolamine (n-C14:1) [cytosol]

7. 2-Acyl-sn-glycero-3-phosphoethanolamine (n-C16:1) transporter via facilitated diffusion (periplasm)
   2-Acyl-sn-glycero-3-phosphoethanolamine (n-C16:1) [periplasm] → 2-Acyl-sn-glycero-3-phosphoethanolamine (n-C16:1) [cytosol]

8. 2-Acyl-sn-glycero-3-phosphoethanolamine (n-C18:0) transporter via facilitated diffusion (periplasm)
   2-Acyl-sn-glycero-3-phosphoethanolamine (n-C18:0) [periplasm] → 2-Acyl-sn-glycero-3-phosphoethanolamine (n-C18:0) [cytosol]

9. 2-Acyl-sn-glycero-3-phosphoethanolamine (n-C18:1) transporter via facilitated diffusion (periplasm)
   2-Acyl-sn-glycero-3-phosphoethanolamine (n-C18:1) [periplasm] → 2-Acyl-sn-glycero-3-phosphoethanolamine (n-C18:1) [cytosol]

10. 2-Acyl-sn-glycero-3-phosphoglycerol (n-C14:0) transporter via facilitated diffusion (periplasm)
   2-Acyl-sn-glycero-3-phosphoglycerol (n-C14:0) [periplasm] → 2-Acyl-sn-glycero-3-phosphoglycerol (n-C14:0) [cytosol]

11. Sn-Glycerol 3-phosphate transport via ABC system (periplasm), EC 3.6.3.20
   ATP [cytosol] + H2O [cytosol] + Glycerol 3-phosphate [periplasm] → ADP [cytosol] + Glycerol 3-phosphate [cytosol] + H+ [cytosol] + Phosphate [cytosol]

12. Glycerol transport via channel (periplasm)
   Glycerol [cytosol] ⇌ Glycerol [periplasm]
   Genes: none (spontaneous)

13. H2O transport via diffusion (periplasm)
   H2O [periplasm] ⇌ H2O [cytosol]
   Genes: none (spontaneous)

14. Melibiose transport in via antiport (periplasm)
   Melibiose [cytosol] + H+ [periplasm] → H+ [cytosol] + Melibiose [periplasm]

15. Phosphatidate transport via ABC system (n-C12:0, periplasm)
   ATP [cytosol] + H2O [cytosol] + 1,2-didodecanoyl-sn-glycerol 3-phosphate [cytosol] → ADP [cytosol] + H+ [cytosol] + Phosphate [cytosol] + 1,2-didodecanoyl-sn-glycerol 3-phosphate [periplasm]
   Genes: WP_084107644.1 or WP_084107654.1

16. Phosphatidate transport via ABC system (n-C16:1, periplasm)
   ATP [cytosol] + H2O [cytosol] + 1,2-dihexadec-9-enoyl-sn-glycerol 3-phosphate [cytosol] → ADP [cytosol] + H+ [cytosol] + Phosphate [cytosol] + 1,2-dihexadec-9-enoyl-sn-glycerol 3-phosphate [periplasm]
   Genes: WP_084107644.1 or WP_084107654.1

17. Phosphatidate transport via ABC system (n-C18:1, periplasm)
   ATP [cytosol] + H2O [cytosol] + 1,2-dioctadec-11-enoyl-sn-glycerol 3-phosphate [cytosol] → ADP [cytosol] + H+ [cytosol] + Phosphate [cytosol] + 1,2-dioctadec-11-enoyl-sn-glycerol 3-phosphate [periplasm]
   Genes: WP_084107644.1 or WP_084107654.1

18. Phosphatidylethanolamine transport via ABC system (n-C12:0, periplasm)
   ATP [cytosol] + H2O [cytosol] + Phosphatidylethanolamine (didodecanoyl, n-C12:0) [cytosol] → ADP [cytosol] + H+ [cytosol] + Phosphate [cytosol] + Phosphatidylethanolamine (didodecanoyl, n-C12:0) [periplasm]
   Genes: WP_084107644.1 or WP_084107654.1

19. Phosphatidylethanolamine transport via ABC system (n-C14:0, periplasm)
   ATP [cytosol] + H2O [cytosol] + Phosphatidylethanolamine (ditetradecanoyl, n-C14:0) [cytosol] → ADP [cytosol] + H+ [cytosol] + Phosphate [cytosol] + Phosphatidylethanolamine (ditetradecanoyl, n-C14:0) [periplasm]
   Genes: WP_084107644.1 or WP_084107654.1

20. Phosphatidylethanolamine transport via ABC system (n-C14:1, periplasm)
   ATP [cytosol] + H2O [cytosol] + Phosphatidylethanolamine (ditetradec-7-enoyl, n-C14:1) [cytosol] → ADP [cytosol] + H+ [cytosol] + Phosphate [cytosol] + Phosphatidylethanolamine (ditetradec-7-enoyl, n-C14:1) [periplasm]
   Genes: WP_084107644.1 or WP_084107654.1

21. Phosphatidylethanolamine transport via ABC system (n-C16:0, periplasm)
   ATP [cytosol] + H2O [cytosol] + Phosphatidylethanolamine (dihexadecanoyl, n-C16:0) [cytosol] → ADP [cytosol] + H+ [cytosol] + Phosphate [cytosol] + Phosphatidylethanolamine (dihexadecanoyl, n-C16:0) [periplasm]
   Genes: WP_084107644.1 or WP_084107654.1

22. Phosphatidylethanolamine transport via ABC system (n-C16:1, periplasm)
   ATP [cytosol] + H2O [cytosol] + Phosphatidylethanolamine (dihexadec-9enoyl, n-C16:1) [cytosol] → ADP [cytosol] + H+ [cytosol] + Phosphate [cytosol] + Phosphatidylethanolamine (dihexadec-9enoyl, n-C16:1) [periplasm]
   Genes: WP_084107644.1 or WP_084107654.1

23. Phosphatidylethanolamine transport via ABC system (n-C18:0, periplasm)
   ATP [cytosol] + H2O [cytosol] + Phosphatidylethanolamine (dioctadecanoyl, n-C18:0) [cytosol] → ADP [cytosol] + H+ [cytosol] + Phosphate [cytosol] + Phosphatidylethanolamine (dioctadecanoyl, n-C18:0) [periplasm]
   Genes: WP_084107644.1 or WP_084107654.1

24. Phosphatidylethanolamine transport via ABC system (n-C18:1, periplasm)
   ATP [cytosol] + H2O [cytosol] + Phosphatidylethanolamine (dioctadec-11-enoyl, n-C18:1) [cytosol] → ADP [cytosol] + H+ [cytosol] + Phosphate [cytosol] + Phosphatidylethanolamine (dioctadec-11-enoyl, n-C18:1) [periplasm]
   Genes: WP_084107644.1 or WP_084107654.1

25. Phosphatidylglycerol transport via ABC system (n-C12:0, periplasm)
   ATP [cytosol] + H2O [cytosol] + Phosphatidylglycerol (didodecanoyl, n-C12:0) [cytosol] → ADP [cytosol] + H+ [cytosol] + Phosphate [cytosol] + Phosphatidylglycerol (didodecanoyl, n-C12:0) [periplasm]
   Genes: WP_084107644.1 or WP_084107654.1

26. Phosphatidylglycerol transport via ABC system (n-C14:0, periplasm)
   ATP [cytosol] + H2O [cytosol] + Phosphatidylglycerol (ditetradecanoyl, n-C14:0) [cytosol] → ADP [cytosol] + H+ [cytosol] + Phosphate [cytosol] + Phosphatidylglycerol (ditetradecanoyl, n-C14:0) [periplasm]
   Genes: WP_084107644.1 or WP_084107654.1

27. Phosphatidylglycerol transport via ABC system (n-C18:0, periplasm)
   ATP [cytosol] + H2O [cytosol] + Phosphatidylglycerol (dioctadecanoyl, n-C18:0) [cytosol] → ADP [cytosol] + H+ [cytosol] + Phosphate [cytosol] + Phosphatidylglycerol (dioctadecanoyl, n-C18:0) [periplasm]
   Genes: WP_084107644.1 or WP_084107654.1

28. Phosphatidylglycerol transport via ABC system (n-C18:1, periplasm)
   ATP [cytosol] + H2O [cytosol] + Phosphatidylglycerol (dioctadec-11-enoyl, n-C18:1) [cytosol] → ADP [cytosol] + H+ [cytosol] + Phosphate [cytosol] + Phosphatidylglycerol (dioctadec-11-enoyl, n-C18:1) [periplasm]
   Genes: WP_084107644.1 or WP_084107654.1

29. Phosphatidylglycerophosphate transport via ABC system (n-C12:0, periplasm)
   ATP [cytosol] + H2O [cytosol] + Phosphatidylglycerophosphate (didodecanoyl, n-C12:0) [cytosol] → ADP [cytosol] + H+ [cytosol] + Phosphate [cytosol] + Phosphatidylglycerophosphate (didodecanoyl, n-C12:0) [periplasm]
   Genes: WP_084107644.1 or WP_084107654.1

30. Phosphatidylglycerophosphate transport via ABC system (n-C14:0, periplasm)
   ATP [cytosol] + H2O [cytosol] + Phosphatidylglycerophosphate (ditetradecanoyl, n-C14:0) [cytosol] → ADP [cytosol] + H+ [cytosol] + Phosphate [cytosol] + Phosphatidylglycerophosphate (ditetradecanoyl, n-C14:0) [periplasm]
   Genes: WP_084107644.1 or WP_084107654.1

31. Phosphatidylglycerophosphate transport via ABC system (n-C18:1, periplasm)
   ATP [cytosol] + H2O [cytosol] + Phosphatidylglycerophosphate (dioctadec-11-enoyl, n-C18:1) [cytosol] → ADP [cytosol] + H+ [cytosol] + Phosphate [cytosol] + Phosphatidylglycerophosphate (dioctadec-11-enoyl, n-C18:1) [periplasm]
   Genes: WP_084107644.1 or WP_084107654.1

32. L-Prolinylglycine (Pro-Gly) transport via ABC system (periplasm)
   ATP [cytosol] + H2O [cytosol] + L-Prolinylglycine [periplasm] → ADP [cytosol] + H+ [cytosol] + Phosphate [cytosol] + L-Prolinylglycine [cytosol]

33. Pyridoxamine import
   Pyridoxamine [periplasm] → Pyridoxamine [cytosol]

34. D-ribose transport via ABC system (periplasm), EC 3.6.3.17
   ATP [cytosol] + H2O [cytosol] + D-Ribose [periplasm] → ADP [cytosol] + H+ [cytosol] + Phosphate [cytosol] + D-Ribose [cytosol]
   Genes: WP_073372631.1

35. D-arabinose transport via ABC system (periplasm)
   ATP [cytosol] + H2O [cytosol] + D Arabinose [periplasm] → ADP [cytosol] + H+ [cytosol] + Phosphate [cytosol] + D Arabinose [cytosol]

36. D-arabinose transport via proton antiport (periplasm)
   H+ [periplasm] + D Arabinose [cytosol] → H+ [cytosol] + D Arabinose [periplasm]
   Genes: WP_073372397.1